A KEGG organism pathway
Organism: Thermosulfurimonas marina (Prokaryotes > Bacteria > Thermodesulfobacteriota > Thermosulfurimonas)
Projected from a reference pathway through KEGG orthologs, so not all of it need apply to this organism.

## Reaction sequence 1
1) Oxaloacetate + Acetyl-CoA <=> Citrate. Citrate + CoA <=> Acetyl-CoA + H2O + Oxaloacetate (R00351, EC 2.3.3.3). Catalysed by citrate (Re)-synthase: FVE67_06105.
2) Citrate <=> Isocitrate. Citrate <=> cis-Aconitate + H2O (R01325, EC 4.2.1.3). Catalysed by aconitate hydratase: FVE67_01775. Then: Isocitrate <=> cis-Aconitate + H2O (R01900, EC 4.2.1.3). Catalysed by aconitate hydratase: FVE67_01775. Alternatively: Citrate <=> Isocitrate (R01324, EC 4.2.1.3). Catalysed by aconitate hydratase: FVE67_01775.
3) Isocitrate => 2-Oxoglutarate. Isocitrate + NADP+ <=> Oxalosuccinate + NADPH + H+ (R01899, EC 1.1.1.42). Catalysed by isocitrate dehydrogenase: icd (FVE67_08460). Then: Oxalosuccinate <=> 2-Oxoglutarate + CO2 (R00268, EC 1.1.1.42). Catalysed by isocitrate dehydrogenase: icd. Alternatively: Isocitrate + NADP+ <=> 2-Oxoglutarate + CO2 + NADPH + H+ (R00267, EC 1.1.1.42). Catalysed by isocitrate dehydrogenase: icd.

## Reaction sequence 2 (genes listed for only part of it)
1) Acetyl-CoA + Oxaloacetate <=> Citrate. Reaction R00351 (FVE67_06105), as in step 1 of reaction sequence 1.
2) Citrate <=> Isocitrate. Reaction R01325 (FVE67_01775), as in step 2 of reaction sequence 1. Then: Reaction R01900 (FVE67_01775), as in step 2 of reaction sequence 1. Alternatively: Reaction R01324 (FVE67_01775), as in step 2 of reaction sequence 1.
3) Isocitrate => 2-Oxoglutarate. Reaction R01899 (icd), as in step 3 of reaction sequence 1. Then: Reaction R00268 (icd), as in step 3 of reaction sequence 1. Alternatively: Reaction R00267 (icd), as in step 3 of reaction sequence 1.
4) 2-Oxoglutarate + Enzyme N6-(lipoyl)lysine => [Dihydrolipoyllysine-residue succinyltransferase] S-succinyldihydrolipoyllysine. Reaction R00621 then R03316 or R01700. No gene is listed for this step.
5) [Dihydrolipoyllysine-residue succinyltransferase] S-succinyldihydrolipoyllysine <=> Succinyl-CoA + Enzyme N6-(dihydrolipoyl)lysine. Reaction R02570. No gene is listed for this step.
6) Enzyme N6-(dihydrolipoyl)lysine <=> Enzyme N6-(lipoyl)lysine. Reaction R07618. No gene is listed for this step.
Alternative to steps 4-5: 2-Oxoglutarate <=> Succinyl-CoA. 2 Reduced ferredoxin + Succinyl-CoA + CO2 + 2 H+ <=> 2 Oxidized ferredoxin + 2-Oxoglutarate + CoA (R01197, EC 1.2.7.11, 1.2.7.3). Catalysed by 2-oxoglutarate/2-oxoacid ferredoxin oxidoreductase subunit alpha: vorB (FVE67_04020), FVE67_06000; 2-oxoglutarate/2-oxoacid ferredoxin oxidoreductase subunit beta: FVE67_04015, FVE67_05995; 2-oxoglutarate ferredoxin oxidoreductase subunit delta: FVE67_04025; 2-oxoglutarate ferredoxin oxidoreductase subunit gamma: FVE67_04010.
7) Succinyl-CoA <=> Succinate. Reaction R00405 or R00432 or R00727 or R10343. No gene is listed for this step.
8) Succinate <=> Fumarate. Reaction R02164. No gene is listed for this step.
9) Fumarate <=> (S)-Malate. (S)-Malate <=> Fumarate + H2O (R01082, EC 4.2.1.2). Catalysed by fumarate hydratase subunit alpha: FVE67_02595; fumarate hydratase subunit beta: FVE67_02915.
10) (S)-Malate <=> Oxaloacetate. (S)-Malate + NAD+ <=> Oxaloacetate + NADH + H+ (R00342, EC 1.1.1.37). Catalysed by malate dehydrogenase: mdh (FVE67_05670).

## Further reactions
Pyruvate <=> Acetyl-CoA. 2 Reduced ferredoxin + Acetyl-CoA + CO2 + 2 H+ <=> 2 Oxidized ferredoxin + Pyruvate + CoA (R01196, EC 1.2.7.1, 1.2.7.11). Catalysed by pyruvate ferredoxin oxidoreductase alpha subunit: porA (FVE67_02160); pyruvate ferredoxin oxidoreductase beta subunit: FVE67_02155; pyruvate ferredoxin oxidoreductase delta subunit: FVE67_02165; pyruvate ferredoxin oxidoreductase gamma subunit: FVE67_02170; 2-oxoglutarate/2-oxoacid ferredoxin oxidoreductase subunit alpha: vorB, FVE67_06000; 2-oxoglutarate/2-oxoacid ferredoxin oxidoreductase subunit beta: FVE67_04015, FVE67_05995.
Pyruvate => Oxaloacetate. ATP + Pyruvate + HCO3- <=> ADP + Orthophosphate + Oxaloacetate (R00344, EC 6.4.1.1). Catalysed by pyruvate carboxylase: FVE67_01240; pyruvate carboxylase subunit A: FVE67_01055.

This pathway is Citrate cycle (TCA cycle) - Thermosulfurimonas marina.
KEGG pathway tmai00020
Class: Metabolism > Carbohydrate metabolism

The citrate cycle (TCA cycle, Krebs cycle) is an important aerobic pathway for the final steps of the oxidation of carbohydrates and fatty acids. The cycle starts with acetyl-CoA, the activated form of acetate, derived from glycolysis and pyruvate oxidation for carbohydrates and from beta oxidation of fatty acids. The two-carbon acetyl group in acetyl-CoA is transferred to the four-carbon compound of oxaloacetate to form the six-carbon compound of citrate. In a series of reactions two carbons in citrate are oxidized to CO2 and the reaction pathway supplies NADH for use in the oxidative phosphorylation and other metabolic processes. The pathway also supplies important precursor metabolites including 2-oxoglutarate. At the end of the cycle the remaining four-carbon part is transformed back to oxaloacetate. According to the genome sequence data, many organisms seem to lack genes for the full cycle, but contain genes for specific segments.

## Modules complete in this genome
Citrate cycle, first carbon oxidation, oxaloacetate => 2-oxoglutarate (M00010)
Pyruvate oxidation, pyruvate => acetyl-CoA (M00307)
